A KEGG organism pathway
Organism: Niabella soli (Prokaryotes > Bacteria > Bacteroidota > Niabella)
Genes are placed on KEGG's reference pathway by orthology. The organism may not use every step.

[Genes]
NIASO_20895: 30S ribosomal protein S1 [K02945]
NIASO_13835: 30S ribosomal protein S2 [K02967]
NIASO_08515: 30S ribosomal protein S3 [K02982]
NIASO_12335: 30S ribosomal protein S4 [K02986]
NIASO_08460: 30S ribosomal protein S5 [K02988]
NIASO_18860: 30S ribosomal protein S6 [K02990]
NIASO_09450: 30S ribosomal protein S7 [K02992]
NIASO_08475: 30S ribosomal protein S8 [K02994]
NIASO_13840: 30S ribosomal protein S9 [K02996]
NIASO_08550: 30S ribosomal protein S10 [K02946]
NIASO_12340: 30S ribosomal protein S11 [K02948]
NIASO_09455: 30S ribosomal protein S12 [K02950]
NIASO_12345: 30S ribosomal protein S13 [K02952]
NIASO_08480: 30S ribosomal protein S14 [K02954]
NIASO_08835: 30S ribosomal protein S15 [K02956]
NIASO_18250: 30S ribosomal protein S16 [K02959]
NIASO_08500: 30S ribosomal protein S17 [K02961]
NIASO_18855: 30S ribosomal protein S18 [K02963]
NIASO_08525: 30S ribosomal protein S19 [K02965]
NIASO_00325: 30S ribosomal protein S20 [K02968]
NIASO_02775: 30S ribosomal protein S21 [K02970]
NIASO_11240: 50S ribosomal protein L1 [K02863]
NIASO_08530: 50S ribosomal protein L2 [K02886]
NIASO_08545: 50S ribosomal protein L3 [K02906]
NIASO_08540: 50S ribosomal protein L4 [K02926]
NIASO_08485: 50S ribosomal protein L5 [K02931]
NIASO_08470: 50S ribosomal protein L6 [K02933]
NIASO_11230: 50S ribosomal protein L7 [K02935]
NIASO_18850: 50S ribosomal protein L9 [K02939]
NIASO_11235: 50S ribosomal protein L10 [K02864]
NIASO_11245: 50S ribosomal protein L11 [K02867]
NIASO_13845: 50S ribosomal protein L13 [K02871]
NIASO_08495: 50S ribosomal protein L14 [K02874]
NIASO_08450: 50S ribosomal protein L15 [K02876]
NIASO_08510: 50S ribosomal protein L16 [K02878]
NIASO_12325: 50S ribosomal protein L17 [K02879]
NIASO_08465: 50S ribosomal protein L18 [K02881]
NIASO_08360: 50S ribosomal protein L19 [K02884]
NIASO_01360: 50S ribosomal protein L20 [K02887]
NIASO_20380: 50S ribosomal protein L21 [K02888]
NIASO_08520: 50S ribosomal protein L22 [K02890]
NIASO_08535: 50S ribosomal protein L23 [K02892]
NIASO_08490: 50S ribosomal protein L24 [K02895]
NIASO_03215: ribosomal 5S rRNA E-loop binding protein Ctc/L25/TL5 [K02897]
NIASO_20375: 50S ribosomal protein L27 [K02899]
NIASO_08935: 50S ribosomal protein L28 [K02902]
NIASO_08505: 50S ribosomal protein L29 [K02904]
NIASO_08455: 50S ribosomal protein L30 [K02907]
rpmE2 (NIASO_06170): 50S ribosomal protein L31 [K02909]
NIASO_07835: 50S ribosomal protein L32 [K02911]
NIASO_08930: 50S ribosomal protein L33 [K02913]
NIASO_01355: 50S ribosomal protein L35 [K02916]
NIASO_10275: 16S ribosomal RNA [K01977]
NIASO_20725: 16S ribosomal RNA [K01977]
NIASO_10260: 23S ribosomal RNA [K01980]
NIASO_20740: 23S ribosomal RNA [K01980]
NIASO_10255: 5S ribosomal RNA [K01985]
NIASO_20745: 5S ribosomal RNA [K01985]

This pathway is Ribosome - Niabella soli.
KEGG pathway nso03010
Class: Genetic Information Processing > Translation
